EMBL GEMs Alistipes inops 627: Glycine, serine, alanine, and threonine metabolism
Organism: Alistipes inops 627
3 reactions and 3 genes.
The model file names no subsystems; reactions are grouped by the subsystem or pathway that their identifiers have in BiGG, VMH, KEGG or MetaCyc, so a group may be only a fragment of its pathway.

reaction | equation | compartment | EC | gene rule | PMID
GLYATi: Glycine C acetyltransferase  irreversible | L-2-Amino-3-oxobutanoate + CoA => Acetyl-CoA + Glycine | cytosol | 2.3.1.37 | WP_022062711.1 | -
THRA2i: L-allo-Threonine Aldolase | L-Allo-threonine => Acetaldehyde + Glycine | cytosol | 4.1.2.5 | WP_022063368.1 or WP_035473339.1 | -
THRAi: Threonine aldolase | L-Threonine => Acetaldehyde + Glycine | cytosol | 4.1.2.5 | WP_022063368.1 or WP_035473339.1 | -